Non-alcoholic fatty liver disease - Phyllostomus discolor (pale spear-nosed bat)
KEGG pathway pdic04932
Organism: Phyllostomus discolor (pale spear-nosed bat) (Eukaryotes > Animals > Mammals > Chiroptera)
The steps and any description are KEGG's general ones. This genome's genes are matched to them by orthology.
Class: Human Diseases > Endocrine and metabolic disease

## Interactions and regulation (reference wiring, genes placed by orthology)
- Key: -> activation, -| inhibition, => induced expression, =| repressed expression, --- binding, -+- dissociation, ..> indirect effect, -/- lost interaction, ... state change.
- TNF -> TNFRSF1A
- TNFRSF1A -> NFKB1/RELA (indirect effect)
- NFKB1/RELA => IL6
- IL6 -> IL6R
- IL6R => SOCS3 (indirect effect)
- SOCS3 -| IRS1/IRS2
- IRS1/IRS2 -> PIK3CA group (PIK3CA, PIK3CD, PIK3CB, PIK3R3, PIK3R1, PIK3R2)
- PIK3CA group -> AKT1/AKT2/AKT3 (indirect effect)
- AKT1/AKT2/AKT3 -| GSK3A/GSK3B (phosphorylation)
- INS -> INSR
- INSR -> IRS1/IRS2
- LEP -> LEPR
- LEPR -> PRKAA2 group (PRKAA2, PRKAA1, PRKAB2, PRKAB1, PRKAG3, PRKAG2, PRKAG1) (indirect effect)
- D-Glucose -> MLX group (MLX, MLXIP, MLXIPL, 114489222 [MLX])
- MLX group => PKLR
- NR1H3 --- RXRA
- the complex of NR1H3 + RXRA => SREBF1
- ADIPOQ -> ADIPOR1/ADIPOR2
- ADIPOQ -> PPARA (indirect effect)
- ADIPOR1/ADIPOR2 -> PRKAA2 group (indirect effect)
- PPARA --- RXRA
- Fatty acid -> PPARA; CDC42/114507316 [CDC42]; RAC1; TNF; ERN1; EIF2AK3 (indirect effect)
- Fatty acid -> FASLG
- TNF -> MAPK10/MAPK8/MAPK9 (indirect effect)
- MAPK10/MAPK8/MAPK9 -> ITCH (phosphorylation)
- ITCH -> CASP8 (indirect effect)
- CASP8 -> BID
- BID -> 114499664 [CYC] group (114499664 [CYC], 114506519 [CYC], 114506811 [CYC], 114508100 [CYC]) (indirect effect)
- 114499664 [CYC] group -> CASP3; CASP7 (indirect effect)
- RAC1 -> MAP3K11
- MAP3K11 -> MAPK10/MAPK8/MAPK9 (indirect effect)
- MAPK10/MAPK8/MAPK9 -> FOS/JUN
- CDC42/114507316 [CDC42] -> MAP3K11
- EIF2AK3 phosphorylates EIF2S1/114500522 [EIF2S1]
- EIF2S1/114500522 [EIF2S1] -> ATF4
- ATF4 -> DDIT3
- DDIT3 -> BCL2L11
- BCL2L11 -> BAX
- ERN1 -> TRAF2; XBP1
- XBP1 => CEBPA
- TRAF2 -> MAP3K5; IKBKB
- MAP3K5 -> MAPK10/MAPK8/MAPK9
- IKBKB -> NFKB1/RELA
- NFKB1/RELA => IL1A/IL1B; TNF
- FASLG -> FAS
- FAS -> CASP8 (indirect effect)

## Genes
- SDHA (114495984): succinate dehydrogenase [ubiquinone] flavoprotein subunit, mitochondrial [K00234; EC 1.3.5.1]
- SDHB (114496530): succinate dehydrogenase [ubiquinone] iron-sulfur subunit, mitochondrial isoform X2 [K00235; EC 1.3.5.1]
- SDHC (114489436): succinate dehydrogenase (ubiquinone) cytochrome b560 subunit [K00236]
- SDHD (114498597): succinate dehydrogenase (ubiquinone) membrane anchor subunit [K00237]
- 114490131: cytochrome b-c1 complex subunit Rieske, mitochondrial [K00411; EC 7.1.1.8]
- CYTB (74550860): ubiquinol-cytochrome c reductase cytochrome b subunit [K00412]
- 114514573: ubiquinol-cytochrome c reductase cytochrome c1 subunit [K00413]
- 114501536: ubiquinol-cytochrome c reductase core subunit 1 [K00414]
- 114498071: ubiquinol-cytochrome c reductase core subunit 2 [K00415]
- 114498045: ubiquinol-cytochrome c reductase subunit 6 [K00416]
- 114514714: ubiquinol-cytochrome c reductase subunit 7 [K00417]
- 114509904: ubiquinol-cytochrome c reductase subunit 8 [K00418]
- 114509843: ubiquinol-cytochrome c reductase subunit 9 [K00419]
- 114503093: ubiquinol-cytochrome c reductase subunit 10 [K00420]
- PIK3CA (114490993): LOW QUALITY PROTEIN: phosphatidylinositol 4,5-bisphosphate 3-kinase catalytic subunit alpha isoform [K00922; EC 2.7.1.153]
- PIK3CD (114497407): phosphatidylinositol 4,5-bisphosphate 3-kinase catalytic subunit delta isoform isoform X1 [K00922; EC 2.7.1.153]
- PIK3CB (114501452): phosphatidylinositol 4,5-bisphosphate 3-kinase catalytic subunit beta isoform isoform X1 [K00922; EC 2.7.1.153]
- BAX (114510992): apoptosis regulator BAX isoform X1 [K02159]
- CASP3 (114508735): caspase-3 [K02187; EC 3.4.22.56]
- COX1 (74550851): cytochrome c oxidase subunit I [K02256; EC 7.1.1.9]
- COX2 (74550853): cytochrome c oxidase subunit 2 [K02261]
- COX3 (74550830): cytochrome c oxidase subunit 3 [K02262]
- 114492998: cytochrome c oxidase subunit 5a [K02264]
- 114499638: cytochrome c oxidase subunit 5b [K02265]
- 114509536: cytochrome c oxidase subunit 6A1, mitochondrial [K02266]
- 114511032: cytochrome c oxidase subunit 6B1 [K02267]
- 114511557: cytochrome c oxidase subunit 6B2 [K02267]
- 114514888: cytochrome c oxidase subunit 6C isoform X1 [K02268]
- 114493900: cytochrome c oxidase subunit 7A2, mitochondrial [K02270]
- 114504923: cytochrome c oxidase subunit 7C, mitochondrial-like [K02272]
- 114509221: cytochrome c oxidase subunit 7C, mitochondrial-like [K02272]
- 114515153: cytochrome c oxidase subunit 7C, mitochondrial-like [K02272]
- 114500670: cytochrome c oxidase subunit 8 [K02273]
- NFKB1 (114492465): nuclear factor NF-kappa-B p105 subunit isoform X3 [K02580]
- PIK3R3 (114496100): phosphatidylinositol 3-kinase regulatory subunit gamma isoform X1 [K02649]
- PIK3R1 (114501063): phosphatidylinositol 3-kinase regulatory subunit alpha isoform X1 [K02649]
- PIK3R2 (114502559): phosphatidylinositol 3-kinase regulatory subunit beta [K02649]
- GSK3B (114490568): glycogen synthase kinase-3 beta isoform X1 [K03083; EC 2.7.11.26]
- TNF (114495334): tumor necrosis factor isoform X1 [K03156]
- TNFRSF1A (114514124): tumor necrosis factor receptor superfamily member 1A [K03158]
- TRAF2 (114504307): TNF receptor-associated factor 2 [K03173; EC 2.3.2.27]
- EIF2S1 (114492274): LOW QUALITY PROTEIN: eukaryotic translation initiation factor 2 subunit 1 [K03237]
- 114500522: LOW QUALITY PROTEIN: eukaryotic translation initiation factor 2 subunit 1-like [K03237]
- NDUFS1 (114494165): NADH-ubiquinone oxidoreductase 75 kDa subunit, mitochondrial [K03934; EC 7.1.1.2]
- NDUFS2 (114489442): NADH dehydrogenase [ubiquinone] iron-sulfur protein 2, mitochondrial [K03935; EC 7.1.1.2]
- NDUFS3 (114498654): NADH dehydrogenase [ubiquinone] iron-sulfur protein 3, mitochondrial [K03936; EC 7.1.1.2]
- NDUFS4 (114507093): NADH dehydrogenase (ubiquinone) Fe-S protein 4 [K03937]
- NDUFS5 (114497218): NADH dehydrogenase (ubiquinone) Fe-S protein 5 [K03938]
- NDUFS6 (114503965): NADH dehydrogenase (ubiquinone) Fe-S protein 6 [K03939]
- NDUFS7 (114502654): NADH dehydrogenase [ubiquinone] iron-sulfur protein 7, mitochondrial [K03940; EC 7.1.1.2]
- NDUFS8 (114499647): NADH dehydrogenase [ubiquinone] iron-sulfur protein 8, mitochondrial [K03941; EC 7.1.1.2]
- NDUFV1 (114500248): NADH dehydrogenase [ubiquinone] flavoprotein 1, mitochondrial [K03942; EC 7.1.1.2]
- NDUFV2 (114506810): NADH dehydrogenase [ubiquinone] flavoprotein 2, mitochondrial [K03943; EC 7.1.1.2]
- 114510641: NADH dehydrogenase [ubiquinone] flavoprotein 2, mitochondrial-like [K03943; EC 7.1.1.2]
- NDUFV3 (114490883): NADH dehydrogenase (ubiquinone) flavoprotein 3 [K03944]
- NDUFA1 (114505128): NADH dehydrogenase (ubiquinone) 1 alpha subcomplex subunit 1 [K03945]
- NDUFA2 (114509606): NADH dehydrogenase (ubiquinone) 1 alpha subcomplex subunit 2 [K03946]
- 114503741: NADH dehydrogenase (ubiquinone) 1 alpha subcomplex subunit 3 [K03947]
- NDUFA3 (114511285): NADH dehydrogenase (ubiquinone) 1 alpha subcomplex subunit 3 [K03947]
- 114513801: cytochrome c oxidase subunit NDUFA4-like [K03948]
- NDUFA6 (114513489): NADH dehydrogenase (ubiquinone) 1 alpha subcomplex subunit 6 [K03950]
- NDUFA7 (114503119): NADH dehydrogenase (ubiquinone) 1 alpha subcomplex subunit 7 [K03951]
- NDUFA8 (114500137): NADH dehydrogenase (ubiquinone) 1 alpha subcomplex subunit 8 [K03952]
- NDUFA9 (114513370): NADH dehydrogenase (ubiquinone) 1 alpha subcomplex subunit 9 [K03953]
- NDUFA10 (114495161): NADH dehydrogenase (ubiquinone) 1 alpha subcomplex subunit 10 [K03954]
- NDUFAB1 (114511570): NADH dehydrogenase (ubiquinone) 1 alpha/beta subcomplex 1, acyl-carrier protein [K03955]
- NDUFA11 (114503529): NADH dehydrogenase (ubiquinone) 1 alpha subcomplex subunit 11 [K03956]
- NDUFB1 (114493073): NADH dehydrogenase (ubiquinone) 1 beta subcomplex subunit 1 [K03957]
- NDUFB2 (114508121): NADH dehydrogenase (ubiquinone) 1 beta subcomplex subunit 2 [K03958]
- NDUFB3 (114494637): NADH dehydrogenase (ubiquinone) 1 beta subcomplex subunit 3 [K03959]
- 114501792: NADH dehydrogenase (ubiquinone) 1 beta subcomplex subunit 3 [K03959]
- NDUFB4 (114490566): NADH dehydrogenase (ubiquinone) 1 beta subcomplex subunit 4 [K03960]
- NDUFB5 (114490531): NADH dehydrogenase (ubiquinone) 1 beta subcomplex subunit 5 [K03961]
- NDUFB6 (114510684): NADH dehydrogenase (ubiquinone) 1 beta subcomplex subunit 6 [K03962]
- NDUFB7 (114502623): NADH dehydrogenase (ubiquinone) 1 beta subcomplex subunit 7 [K03963]
- NDUFB8 (114496026): NADH dehydrogenase (ubiquinone) 1 beta subcomplex subunit 8 [K03964]
- 114510806: NADH dehydrogenase (ubiquinone) 1 beta subcomplex subunit 8 [K03964]
- 114499356: NADH dehydrogenase (ubiquinone) 1 beta subcomplex subunit 9 [K03965]
- NDUFB9 (114514634): NADH dehydrogenase (ubiquinone) 1 beta subcomplex subunit 9 [K03965]
- NDUFB10 (114499642): NADH dehydrogenase (ubiquinone) 1 beta subcomplex subunit 10 [K03966]
- NDUFC1 (114503420): NADH dehydrogenase (ubiquinone) 1 subunit C1 [K03967]
- NDUFC2 (114499635): NADH dehydrogenase (ubiquinone) 1 subunit C2 [K03968]
- ATF4 (114512782): cyclic AMP-dependent transcription factor ATF-4 [K04374]
- FOS (114493153): proto-oncogene c-Fos [K04379]
- IL1A (114499978): interleukin-1 alpha [K04383]
- FASLG (114512032): tumor necrosis factor ligand superfamily member 6 [K04389]
- FAS (114497076): tumor necrosis factor receptor superfamily member 6 [K04390]
- RAC1 (114509515): ras-related C3 botulinum toxin substrate 1 isoform X1 [K04392]
- CDC42 (114496144): cell division control protein 42 homolog isoform X1 [K04393]
- 114507316: LOW QUALITY PROTEIN: cell division control protein 42 homolog [K04393]
- CASP7 (114497398): caspase-7 isoform X1 [K04397; EC 3.4.22.60]
- CASP8 (114494575): caspase-8 isoform X1 [K04398; EC 3.4.22.61]
- MAP3K11 (114499399): mitogen-activated protein kinase kinase kinase 11 [K04419; EC 2.7.11.25]
- MAP3K5 (114494013): mitogen-activated protein kinase kinase kinase 5 isoform X2 [K04426; EC 2.7.11.25]
- MAPK10 (114492422): mitogen-activated protein kinase 10 isoform X1 [K04440; EC 2.7.11.24]
- MAPK8 (114496029): mitogen-activated protein kinase 8 [K04440; EC 2.7.11.24]
- MAPK9 (114509631): mitogen-activated protein kinase 9 isoform X2 [K04440; EC 2.7.11.24]
- MAPK14 (114493876): mitogen-activated protein kinase 14 isoform X1 [K04441; EC 2.7.11.24]
- MAPK13 (114493878): mitogen-activated protein kinase 13 isoform X2 [K04441; EC 2.7.11.24]
- MAPK12 (114513098): mitogen-activated protein kinase 12 [K04441; EC 2.7.11.24]
- MAPK11 (114513304): mitogen-activated protein kinase 11 isoform X2 [K04441; EC 2.7.11.24]
- JUN (114496428): transcription factor AP-1 [K04448]
- DDIT3 (114512688): DNA damage-inducible transcript 3 protein [K04452]
- AKT1 (114492688): RAC-alpha serine/threonine-protein kinase [K04456; EC 2.7.11.1]
- AKT2 (114510957): RAC-beta serine/threonine-protein kinase [K04456; EC 2.7.11.1]
- AKT3 (114512350): RAC-gamma serine/threonine-protein kinase [K04456; EC 2.7.11.1]
- IL1B (114500536): interleukin-1 beta isoform X2 [K04519]
- INS (114500824): insulin [K04526]
- INSR (114509225): LOW QUALITY PROTEIN: insulin receptor [K04527; EC 2.7.10.1]
- SOCS3 (114503090): suppressor of cytokine signaling 3 [K04696]
- BID (114508724): BH3-interacting domain death agonist [K04726]
- RELA (114499888): transcription factor p65 [K04735]
- IL6R (114489094): interleukin-6 receptor subunit alpha isoform X1 [K05055]
- LEPR (114497664): leptin receptor isoform X2 [K05062]
- IL6 (114508090): interleukin-6 isoform X1 [K05405]
- LEP (114508146): leptin [K05424]
- ITCH (114506905): E3 ubiquitin-protein ligase Itchy homolog isoform X1 [K05632; EC 2.3.2.26]
- IRS2 (114508468): insulin receptor substrate 2 isoform X2 [K07187]
- SREBF1 (114515129): sterol regulatory element-binding protein 1 isoform X8 [K07197]
- PRKAA2 (114497366): 5'-AMP-activated protein kinase catalytic subunit alpha-2 [K07198; EC 2.7.11.31]
- PRKAA1 (114500636): 5'-AMP-activated protein kinase catalytic subunit alpha-1 isoform X1 [K07198; EC 2.7.11.31]
- PRKAB2 (114488792): 5'-AMP-activated protein kinase subunit beta-2 isoform X1 [K07199]
- PRKAB1 (114509377): 5'-AMP-activated protein kinase subunit beta-1 [K07199]
- PRKAG3 (114495136): LOW QUALITY PROTEIN: 5'-AMP-activated protein kinase subunit gamma-3 [K07200]
- PRKAG2 (114507622): LOW QUALITY PROTEIN: 5'-AMP-activated protein kinase subunit gamma-2 [K07200]
- PRKAG1 (114512770): 5'-AMP-activated protein kinase subunit gamma-1 isoform X2 [K07200]
- IKBKB (114508493): inhibitor of nuclear factor kappa-B kinase subunit beta isoform X1 [K07209; EC 2.7.11.10]
- PPARA (114513128): peroxisome proliferator-activated receptor alpha [K07294]
- ADIPOQ (114490762): adiponectin isoform X3 [K07296]
- ADIPOR1 (114512381): adiponectin receptor protein 1 [K07297]
- ADIPOR2 (114512663): adiponectin receptor protein 2 [K07297]
- 114497239: LOW QUALITY PROTEIN: cytochrome P450 2E1 [K07415; EC 1.14.14.-]
- RXRA (114507768): retinoic acid receptor RXR-alpha isoform X1 [K08524]
- PPARG (114501975): peroxisome proliferator-activated receptor gamma isoform X1 [K08530]
- NR1H3 (114499559): oxysterols receptor LXR-alpha isoform X3 [K08536]
- 114499664: cytochrome c-like [K08738]
- 114506519: cytochrome c-like [K08738]
- 114506811: cytochrome c-like [K08738]
- 114508100: cytochrome c [K08738]
- GSK3A (114511617): glycogen synthase kinase-3 alpha [K08822; EC 2.7.11.26]
- ERN1 (114503814): serine/threonine-protein kinase/endoribonuclease IRE1 isoform X1 [K08852; EC 2.7.11.1, 3.1.26.-]
- EIF2AK3 (114496093): eukaryotic translation initiation factor 2-alpha kinase 3 [K08860; EC 2.7.11.1]
- XBP1 (114509452): LOW QUALITY PROTEIN: X-box-binding protein 1 [K09027]
- CEBPA (114511592): CCAAT/enhancer-binding protein alpha [K09055]
- 114489222: max-like protein X [K09113]
- MLX (114504038): max-like protein X isoform X1 [K09113]
- MLXIP (114509516): MLX-interacting protein isoform X1 [K09113]
- MLXIPL (114510088): carbohydrate-responsive element-binding protein isoform X1 [K09113]
- CXCL8 (114493304): interleukin-8 [K10030]
- 118499766: interleukin 8 [K10030]
- NDUFB11 (114504755): NADH dehydrogenase (ubiquinone) 1 beta subcomplex subunit 11 [K11351]
- NDUFA12 (114513572): NADH dehydrogenase (ubiquinone) 1 alpha subcomplex subunit 12 [K11352]
- NDUFA13 (114504070): NADH dehydrogenase (ubiquinone) 1 alpha subcomplex subunit 13 [K11353]
- PKLR (114488856): pyruvate kinase PKLR isoform X3 [K12406; EC 2.7.1.40]
- TGFB1 (114510965): transforming growth factor beta-1 proprotein [K13375]
- IRS1 (114494358): insulin receptor substrate 1 [K16172]
- BCL2L11 (114500015): bcl-2-like protein 11 isoform X1 [K16341]
